Organism: Microbacterium thalassium. Proteins placed by automatic annotation (unreviewed entries).

Sub-pathway: ppGpp from GTP
Step 1 of 2: GTP diphosphokinase (EC 2.7.6.5). Genes: HD594_002210 (A0A7X0FRQ6)
  GTP + ATP = guanosine 3'-diphosphate 5'-triphosphate + AMP [RHEA:22088]

Pathway: ppGpp biosynthesis (purine metabolism) in Microbacterium thalassium.
